MapMan bin: Protein biosynthesis > translation elongation > eEF5 poly-P/G elongation factor activity > poly-P/G elongation factor (eEF5/eIF5A)
Species: Glycine max
Database: MapMan bin assignment (MapMan store resource 533)
Identifier: 17.4.3.1
Parent bin: Protein biosynthesis > translation elongation > eEF5 poly-P/G elongation factor activity

Genes assigned to this bin (10):
LOC100820467, glyma.18g192600, LOC113001159, LOC100305991, glyma.18g192700, LOC100803862, LOC100305510, LOC100797738, LOC100499632, EIF5A
